Ubiquinone biosynthesis in [Torrubiella] hemipterigena

Class: Cofactor biosynthesis. Proteins placed by automatic annotation (unreviewed entries).

Member: 2-methoxy-6-polyprenyl-1,4-benzoquinol methylase (EC 2.1.1.201). Genes: COQ5 (VHEMI09771, A0A0A1TS59)
  a 2-methoxy-6-(all-trans-polyprenyl)benzene-1,4-diol + S-adenosyl-L-methionine = a 5-methoxy-2-methyl-3-(all-trans-polyprenyl)benzene-1,4-diol + S-adenosyl-L-homocysteine + H(+) [RHEA:28286]
Member: 3-demethylubiquinol 3-O-methyltransferase (EC 2.1.1.64); polyprenyldihydroxybenzoate methyltransferase (EC 2.1.1.114). Genes: COQ3 (VHEMI06783, A0A0A1TK93)
  a 3-demethylubiquinol + S-adenosyl-L-methionine = a ubiquinol + S-adenosyl-L-homocysteine + H(+) [RHEA:44380]
  a 3-demethylubiquinone + S-adenosyl-L-methionine = a ubiquinone + S-adenosyl-L-homocysteine [RHEA:81215]
  a 3,4-dihydroxy-5-(all-trans-polyprenyl)benzoate + S-adenosyl-L-methionine = a 4-hydroxy-3-methoxy-5-(all-trans-polyprenyl)benzoate + S-adenosyl-L-homocysteine + H(+) [RHEA:44452]
Member: 4-hydroxybenzoate polyprenyltransferase (EC 2.5.1.39). Genes: VHEMI01428 (A0A0A1T5D8)
  an all-trans-polyprenyl diphosphate + 4-hydroxybenzoate = a 4-hydroxy-3-(all-trans-polyprenyl)benzoate + diphosphate [RHEA:44504]
Member: 3-demethoxyubiquinol 3-hydroxylase (EC 1.14.99.60). Genes: COQ7 (VHEMI01990, A0A0A1SNC4)
  a 5-methoxy-2-methyl-3-(all-trans-polyprenyl)benzene-1,4-diol + AH2 + O2 = a 3-demethylubiquinol + A + H2O [RHEA:50908]
Member: 4-hydroxy-3-methoxy-5-polyprenylbenzoate decarboxylase (EC 4.1.1.130). Genes: COQ4 (VHEMI07039, A0A0A1T959)
  a 4-hydroxy-3-methoxy-5-(all-trans-polyprenyl)benzoate + H(+) = a 2-methoxy-6-(all-trans-polyprenyl)phenol + CO2 [RHEA:81179]
Member: 2-methoxy-6-polyprenylphenol 4-hydroxylase (EC 1.14.15.46); 4-hydroxy-3-polyprenylbenzoate 5-hydroxylase (EC 1.14.15.45). Genes: COQ6 (VHEMI02679, A0A0A1SQE8)
  a 2-methoxy-6-(all-trans-polyprenyl)phenol + 2 reduced [2Fe-2S]-[ferredoxin] + O2 + 2 H(+) = a 2-methoxy-6-(all-trans-polyprenyl)benzene-1,4-diol + 2 oxidized [2Fe-2S]-[ferredoxin] + H2O [RHEA:81183]
  a 4-hydroxy-3-(all-trans-polyprenyl)benzoate + 2 reduced [2Fe-2S]-[ferredoxin] + O2 + 2 H(+) = a 3,4-dihydroxy-5-(all-trans-polyprenyl)benzoate + 2 oxidized [2Fe-2S]-[ferredoxin] + H2O [RHEA:81195]
Other members. Genes: VHEMI09010 (A0A0A1TF76)
